Organism: Gordonia phthalatica. Proteins placed by automatic annotation (unreviewed entries).

Sub-pathway: dUMP from dCTP
Step 1 of 1: dCTP deaminase (dUMP-forming) (EC 3.5.4.30). Genes: dcd (ACH46_18785, A0A0N9NCG2)
  dCTP + 2 H2O = dUMP + NH4(+) + diphosphate [RHEA:19205]

Sub-pathway: dUMP from dCTP (dUTP route)
Step 2 of 2: dUTP diphosphatase (EC 3.6.1.23). Genes: dut (ACH46_09335, A0A0N7FUL1)
  dUTP + H2O = dUMP + diphosphate + H(+) [RHEA:10248]

Pathway: dUMP biosynthesis (pyrimidine metabolism) in Gordonia phthalatica.
